Pathway: Cyanoamino acid metabolism - Pseudomonas pergaminensis
KEGG pathway ppeg00460
Organism: Pseudomonas pergaminensis (Prokaryotes > Bacteria > other Gammaproteobacteria > Pseudomonas)
Genes are placed on KEGG's reference pathway by orthology. The organism may not use every step.
Only part of this genome's gene assignments is listed here.
Class: Metabolism > Metabolism of other amino acids

## Reactions
* Formamide => Ammonia. Formamide + H2O <=> Formate + Ammonia (R00524, EC 3.5.1.49). Catalysed by formamidase: KUA23_05365, fmdA (KUA23_11525).
* alpha-Aminopropiononitrile => Alanine. alpha-Aminopropiononitrile + 2 H2O <=> Alanine + Ammonia (R03542, EC 3.5.5.1). Catalysed by nitrilase: KUA23_12685.
* gamma-Amino-gamma-cyanobutanoate => Glutamate. gamma-Amino-gamma-cyanobutanoate + 2 H2O <=> Glutamate + Ammonia (R01887, EC 3.5.5.1). Catalysed by nitrilase: KUA23_12685.
* L-Asparagine => L-Aspartate. L-Asparagine + H2O <=> L-Aspartate + Ammonia (R00485, EC 3.5.1.1). Catalysed by L-asparaginase: KUA23_29640.
* 3-Cyano-L-alanine => gamma-Glutamyl-beta-cyanoalanine. 3-Cyano-L-alanine + L-Glutamate <=> gamma-Glutamyl-beta-cyanoalanine + H2O (R03970, EC 2.3.2.2). Catalysed by gamma-glutamyltranspeptidase / glutathione hydrolase: ggt (KUA23_03725), ggt (KUA23_13495), ggt (KUA23_14575).
* 3-Aminopropiononitrile => gamma-Glutamyl-beta-aminopropiononitrile. 3-Aminopropiononitrile + L-Glutamate <=> gamma-Glutamyl-beta-aminopropiononitrile + H2O (R03971, EC 2.3.2.2). Catalysed by gamma-glutamyltranspeptidase / glutathione hydrolase: ggt.
* Dhurrin => (S)-4-Hydroxymandelonitrile. Dhurrin + H2O <=> (S)-4-Hydroxymandelonitrile + beta-D-Glucose (R10035, EC 3.2.1.21). Catalysed by beta-glucosidase: bglX (KUA23_07065).
* Glycine <=> L-Serine. 5,10-Methylenetetrahydrofolate + Glycine + H2O <=> Tetrahydrofolate + L-Serine (R00945, EC 2.1.2.1). Catalysed by glycine hydroxymethyltransferase: glyA (KUA23_25980), glyA (KUA23_27655).
* Prunasin => Mandelonitrile. Prunasin + H2O <=> Mandelonitrile + D-Glucose (R02558, EC 3.2.1.21). Catalysed by beta-glucosidase: bglX.
* Amygdalin => Prunasin. Prunasin + D-Glucose <=> Amygdalin + H2O (R02985, EC 3.2.1.21). Catalysed by beta-glucosidase: bglX.
* Lotaustralin => (2R)-2-Hydroxy-2-methylbutanenitrile. Lotaustralin + H2O <=> (2R)-2-Hydroxy-2-methylbutanenitrile + beta-D-Glucose (R10039, EC 3.2.1.21). Catalysed by beta-glucosidase: bglX.
* Linamarin => Acetone cyanohydrin. Linamarin + H2O <=> Acetone cyanohydrin + beta-D-Glucose (R10040, EC 3.2.1.21). Catalysed by beta-glucosidase: bglX.
